MapMan bin: RNA processing > pre-RNA splicing > U2-type-intron-specific major spliceosome > U1 small nuclear ribonucleoprotein particle (snRNP) > accessory protein activities
Species: Manihot esculenta
Database: MapMan bin assignment (MapMan store resource 540)
Identifier: 16.1.1.1.5
Parent bin: RNA processing > pre-RNA splicing > U2-type-intron-specific major spliceosome > U1 small nuclear ribonucleoprotein particle (snRNP)
Child terms with annotated genes: RNA processing > pre-RNA splicing > U2-type-intron-specific major spliceosome > U1 small nuclear ribonucleoprotein particle (snRNP) > accessory protein activities > pre-mRNA splicing factor (RBM25) (1); RNA processing > pre-RNA splicing > U2-type-intron-specific major spliceosome > U1 small nuclear ribonucleoprotein particle (snRNP) > accessory protein activities > pre-mRNA-processing protein (LUC7) (3); RNA processing > pre-RNA splicing > U2-type-intron-specific major spliceosome > U1 small nuclear ribonucleoprotein particle (snRNP) > accessory protein activities > pre-mRNA-processing protein (PRP39) (2); RNA processing > pre-RNA splicing > U2-type-intron-specific major spliceosome > U1 small nuclear ribonucleoprotein particle (snRNP) > accessory protein activities > pre-mRNA-processing protein (PRP40A/B) (2); RNA processing > pre-RNA splicing > U2-type-intron-specific major spliceosome > U1 small nuclear ribonucleoprotein particle (snRNP) > accessory protein activities > pre-mRNA-processing protein (PRP40C) (1)

RNA processing > pre-RNA splicing > U2-type-intron-specific major spliceosome > U1 small nuclear ribonucleoprotein particle (snRNP) > accessory protein activities > pre-mRNA splicing factor (RBM25) (1):
- LOC110630005 (RNA-binding protein 25)

RNA processing > pre-RNA splicing > U2-type-intron-specific major spliceosome > U1 small nuclear ribonucleoprotein particle (snRNP) > accessory protein activities > pre-mRNA-processing protein (LUC7) (3):
LOC110599643, LOC110628712, LOC110629834

RNA processing > pre-RNA splicing > U2-type-intron-specific major spliceosome > U1 small nuclear ribonucleoprotein particle (snRNP) > accessory protein activities > pre-mRNA-processing protein (PRP39) (2):
LOC110604770 LOC110630181

RNA processing > pre-RNA splicing > U2-type-intron-specific major spliceosome > U1 small nuclear ribonucleoprotein particle (snRNP) > accessory protein activities > pre-mRNA-processing protein (PRP40A/B) (2):
LOC110606742, LOC110624441

RNA processing > pre-RNA splicing > U2-type-intron-specific major spliceosome > U1 small nuclear ribonucleoprotein particle (snRNP) > accessory protein activities > pre-mRNA-processing protein (PRP40C) (1):
LOC110610398
